Membrane Lipid Metabolism in Paenibacillus darwinianus Br
Subsystem of EMBL GEMs Paenibacillus darwinianus Br, a genome-scale metabolic model of Paenibacillus darwinianus Br. It holds 32 reactions and 14 genes.
The model file names no subsystems; reactions are grouped by the subsystem or pathway that their identifiers have in BiGG, VMH, KEGG or MetaCyc, so a group may be only a fragment of its pathway.

- Acetyl-CoA + Butanoyl-CoA <-> 3-Oxohexanoyl-CoA + CoA in the cytosol. Acetyl-CoA C-acyltransferase (butanoyl-CoA) (r) (EC 2.3.1.9), encoded by WP_036580714.1.
- 3-Oxohexanoyl-CoA + H+ + NADH <-> (S)-3-Hydroxyhexanoyl-CoA + NAD+ in the cytosol. 3-hydroxyacyl-CoA dehydrogenase (3-oxohexanoyl-CoA) (EC 1.1.1.35), encoded by WP_036582464.1 or WP_036667290.1.
- (S)-3-Hydroxyhexanoyl-CoA + NAD+ -> 3-Oxohexanoyl-CoA + H+ + NADH in the cytosol. 3-hydroxyacyl-CoA dehydrogenase (3-oxohexanoyl-CoA) (EC 1.1.1.35), encoded by WP_081793625.1.
- Acetyl-CoA + Hexanoyl-CoA (n-C6:0CoA) <-> 3-Oxooctanoyl-CoA + CoA in the cytosol. Acetyl-CoA C-acyltransferase (hexanoyl-CoA) (r) (EC 2.3.1.9), encoded by WP_036580714.1.
- 3-Oxooctanoyl-CoA + H+ + NADH <-> (S)-3-Hydroxyoctanoyl-CoA + NAD+ in the cytosol. 3-hydroxyacyl-CoA dehydrogenase (3-oxooctanoyl-CoA) (EC 1.1.1.35), encoded by WP_036582464.1 or WP_036667290.1.
- (S)-3-Hydroxyoctanoyl-CoA + NAD+ -> 3-Oxooctanoyl-CoA + H+ + NADH in the cytosol. 3-hydroxyacyl-CoA dehydrogenase (3-oxooctanoyl-CoA) (EC 1.1.1.35), encoded by WP_081793625.1.
- Acetyl-CoA + Octanoyl-CoA (n-C8:0CoA) <-> 3-Oxodecanoyl-CoA + CoA in the cytosol. Acetyl-CoA C-acyltransferase (octanoyl-CoA) (r) (EC 2.3.1.9), encoded by WP_036580714.1.
- 3-Oxodecanoyl-CoA + H+ + NADH <-> (S)-3-Hydroxydecanoyl-CoA + NAD+ in the cytosol. 3-hydroxyacyl-CoA dehydrogenase (3-oxodecanoyl-CoA) (EC 1.1.1.35), encoded by WP_036582464.1 or WP_036667290.1.
- (S)-3-Hydroxydecanoyl-CoA + NAD+ -> 3-Oxodecanoyl-CoA + H+ + NADH in the cytosol. 3-hydroxyacyl-CoA dehydrogenase (3-oxodecanoyl-CoA) (EC 1.1.1.35), encoded by WP_081793625.1.
- Acetyl-CoA + Tetradecanoyl-CoA (n-C14:0CoA) <-> 3-Oxohexadecanoyl-CoA + CoA in the cytosol. Acetyl-CoA C-acyltransferase (tetradecanoyl-CoA) (r) (EC 2.3.1.9), encoded by WP_036580714.1.
- 3-Oxohexadecanoyl-CoA + H+ + NADH <-> (S)-3-Hydroxyhexadecanoyl-CoA + NAD+ in the cytosol. 3-hydroxyacyl-CoA dehydrogenase (3-oxohexadecanoyl-CoA) (EC 1.1.1.35), encoded by WP_036582464.1 or WP_036667290.1.
- (S)-3-Hydroxyhexadecanoyl-CoA <-> H2O + Trans-Hexadec-2-enoyl-CoA in the cytosol. 3-hydroxyacyl-CoA dehydratase (3-hydroxyhexadecanoyl-CoA) (EC 4.2.1.74), no gene assigned.
- Hexadecenoyl-CoA (n-C16:1CoA) <-> Trans-Hexadec-2-enoyl-CoA in the cytosol. 3-cis-2-trans-enoyl-CoA isomerase (EC 5.3.3.8), encoded by WP_081793625.1.
- (S)-3-Hydroxyhexadecanoyl-CoA + NAD+ -> 3-Oxohexadecanoyl-CoA + H+ + NADH in the cytosol. 3-hydroxyacyl-CoA dehydrogenase (3-oxohexadecanoyl-CoA) (EC 1.1.1.35), encoded by WP_081793625.1.
- Acetyl-CoA + ATP + Bicarbonate -> ADP + H+ + Malonyl-CoA + Phosphate in the cytosol. Acetyl-CoA carboxylase (EC 6.4.1.2), encoded by WP_036667518.1 or (WP_036582496.1 and WP_036585075.1 and WP_036585077.1 and WP_036585679.1 and WP_036585681.1).
- Acyl carrier protein + Malonyl-CoA <-> CoA + Malonyl-[acyl-carrier protein] in the cytosol. Malonyl-CoA-ACP transacylase (EC 2.3.1.86), no gene assigned.
- Acetyl-ACP + H+ + Malonyl-[acyl-carrier protein] -> Acyl carrier protein + Acetoacetyl-ACP + CO2 in the cytosol. Beta-ketoacyl-ACP synthase (EC 2.3.1.86), encoded by WP_036583877.1 or WP_036583887.1 or (WP_036583877.1 and WP_036583887.1).
- Acyl carrier protein + Acetyl-CoA <-> Acetyl-ACP + CoA in the cytosol. Acetyl-CoA ACP transacylase (EC 2.3.1.86), encoded by WP_036583877.1 or WP_036583887.1.
- Acetyl-CoA + H+ + Malonyl-[acyl-carrier protein] -> Acetoacetyl-ACP + CO2 + CoA in the cytosol. Beta-ketoacyl-ACP synthase (2) (EC 2.3.1.180), encoded by WP_036583877.1 or WP_036583887.1 or (WP_036583877.1 and WP_036583887.1).
- Dodecanoyl-ACP (n-C12:0ACP) + 2 H+ + Malonyl-[acyl-carrier protein] + NADPH -> (R)-3-Hydroxytetradecanoyl-[acyl-carrier protein] + Acyl carrier protein + CO2 + NADP+ in the cytosol. 3-hydroxy-myristoyl-ACP synthesis, encoded by (WP_036580593.1 and WP_036583877.1 and WP_036583887.1) or (WP_036583877.1 and WP_036583882.1 and WP_036583887.1).
- H+ + Malonyl-[acyl-carrier protein] -> Acetyl-ACP + CO2 in the cytosol. Malonyl-ACP decarboxylase (EC 4.1.1.87), encoded by WP_036583877.1 or WP_036583887.1.
- Butanoyl-CoA + FAD <-> Crotonoyl-CoA + FADH2 in the cytosol. Acyl-CoA dehydrogenase (butanoyl-CoA) (EC 1.3.99.3), no gene assigned.
- Tetradecenoyl-CoA (n-C14:1CoA) <-> Trans-Tetradec-2-enoyl-CoA in the cytosol. 3-cis-2-trans-enoyl-CoA isomerase (EC 5.3.3.8), encoded by WP_081793625.1.
- Octadecenoyl-CoA (n-C18:1CoA) <-> Trans-Octadec-2-enoyl-CoA in the cytosol. 3-cis-2-trans-enoyl-CoA isomerase (EC 5.3.3.8), encoded by WP_081793625.1.
- Acetoacetyl-CoA + H+ + NADH <-> (S)-3-Hydroxybutanoyl-CoA + NAD+ in the cytosol. 3-hydroxyacyl-CoA dehydrogenase (acetoacetyl-CoA) (EC 1.1.1.35), encoded by WP_036582464.1.
- (S)-3-Hydroxybutanoyl-CoA + NAD+ -> Acetoacetyl-CoA + H+ + NADH in the cytosol. 3-hydroxyacyl-CoA dehydrogenase (acetoacetyl-CoA) (EC 1.1.1.35), encoded by WP_081793625.1.
- 3-Oxododecanoyl-CoA + H+ + NADH <-> (S)-3-Hydroxydodecanoyl-CoA + NAD+ in the cytosol. 3-hydroxyacyl-CoA dehydrogenase (3-oxododecanoyl-CoA) (EC 1.1.1.35), encoded by WP_036582464.1 or WP_036667290.1.
- (S)-3-Hydroxydodecanoyl-CoA + NAD+ -> 3-Oxododecanoyl-CoA + H+ + NADH in the cytosol. 3-hydroxyacyl-CoA dehydrogenase (3-oxododecanoyl-CoA) (EC 1.1.1.35), encoded by WP_081793625.1.
- 3-Oxotetradecanoyl-CoA + H+ + NADH <-> (S)-3-Hydroxytetradecanoyl-CoA + NAD+ in the cytosol. 3-hydroxyacyl-CoA dehydrogenase (3-oxotetradecanoyl-CoA) (EC 1.1.1.35), encoded by WP_036582464.1 or WP_036667290.1.
- (S)-3-Hydroxytetradecanoyl-CoA + NAD+ -> 3-Oxotetradecanoyl-CoA + H+ + NADH in the cytosol. 3-hydroxyacyl-CoA dehydrogenase (3-oxotetradecanoyl-CoA) (EC 1.1.1.35), encoded by WP_081793625.1.
- 3-Oxooctadecanoyl-CoA + H+ + NADH <-> (S)-3-Hydroxyoctadecanoyl-CoA + NAD+ in the cytosol. 3-hydroxyacyl-CoA dehydrogenase (3-oxooctadecanoyl-CoA), peroxisomal (EC 1.1.1.35), encoded by WP_036582464.1.
- (S)-3-Hydroxyoctadecanoyl-CoA + NAD+ -> 3-Oxooctadecanoyl-CoA + H+ + NADH in the cytosol. 3-hydroxyacyl-CoA dehydrogenase (3-oxooctadecanoyl-CoA) (EC 1.1.1.35), encoded by WP_081793625.1.